Organism: Vespertiliibacter pulmonis. Proteins placed by automatic annotation (unreviewed entries).

Sub-pathway: FMN from riboflavin (ATP route)
Step 1 of 1: riboflavin kinase (EC 2.7.1.26); FAD synthase (EC 2.7.7.2). Genes: EDC46_0866 (A0A3N4WN00)
  riboflavin + ATP = FMN + ADP + H(+) [RHEA:14357]
  FMN + ATP + H(+) = FAD + diphosphate [RHEA:17237]

Pathway: FMN biosynthesis (cofactor biosynthesis) in Vespertiliibacter pulmonis.
